One subsystem of AGORA2 Acidaminococcus massiliensis Marseille P2828, a genome-scale metabolic model of Acidaminococcus massiliensis Marseille P2828, version 2.01: 12 reactions and 10 genes.

reaction | equation | compartment | EC | gene rule | PMID
Beta-Ureidopropionase (D-3-Amino-Isobutanoate Forming) | 3-Ureidoisobutyrate + H2O + 2 H+ → D-3-Amino-isobutanoate + CO2 + Ammonium | cytosol | - | BQ2657_RS10015 | -
dCMP deaminase irreversible | dCMP + H2O + H+ → dUMP + Ammonium | cytosol | - | BQ2657_RS05955 | -
5-Nucleotidase (dUMP) | dUMP + H2O → Deoxyuridine + phosphate | cytosol | 3.1.3.5, 3.1.3.89 | BQ2657_RS08390 or (BQ2657_RS01780 or BQ2657_RS01775) | -
DUTP Diphosphatase | dUTP + H2O → dUMP + H+ + Diphosphate | cytosol | 3.6.1.-, 3.6.1.23, 3.6.1.9 | BQ2657_RS08835 or BQ2657_RS11760 or dut | -
5-Nucleotidase (UMP) | H2O + UMP → phosphate + Uridine | cytosol | 3.1.3.5 | BQ2657_RS08390 or (BQ2657_RS01780 or BQ2657_RS01775) | -
Pyrimidine-Nucleoside Phosphorylase (Uracil) | phosphate + Uridine ⇌ alpha-D-Ribose 1-phosphate + uracil | cytosol | 2.4.2.2, 2.4.2.3 | udp | -
5-Nucleotidase (dCMP) | dCMP + H2O → Deoxycytidine + phosphate | cytosol | 3.1.3.5, 3.1.3.89 | BQ2657_RS08390 or (BQ2657_RS01775 or BQ2657_RS01780) | -
Deoxycytidine Deaminase | Deoxycytidine + H2O + H+ → Deoxyuridine + Ammonium | cytosol | 3.5.4.5 | BQ2657_RS12100 | -
5-Nucleotidase (CMP) | CMP + H2O → Cytidine + phosphate | cytosol | 3.1.3.5, 3.1.3.91 | BQ2657_RS08390 or (BQ2657_RS01780 or BQ2657_RS01775) | -
Cytidine Deaminase | Cytidine + H2O + H+ → Ammonium + Uridine | cytosol | 3.5.4.5 | BQ2657_RS12100 | -
5-Nucleotidase (dTMP) | dTMP + H2O → phosphate + Thymidine | cytosol | 3.1.3.35, 3.1.3.5, 3.1.3.89 | BQ2657_RS08390 or (BQ2657_RS01780 or BQ2657_RS01775) | -
B-Ureidopropionase | N-carbamoyl-beta-alaninate + H2O + 2 H+ → beta-alanine + CO2 + Ammonium | cytosol | 3.5.1.6 | BQ2657_RS10015 | -

Subsystem: Pyrimidine catabolism